Organism: Brucella daejeonensis. Proteins placed by automatic annotation (unreviewed entries).

Sub-pathway: 2-oxobutanoate from L-threonine
Step 1 of 1: threonine ammonia-lyase (EC 4.3.1.19). Genes: ilvA (FHS76_003363, A0A7W9B0B1)
  L-threonine = 2-oxobutanoate + NH4(+) [RHEA:22108]

Sub-pathway: 2-oxobutanoate from pyruvate
Step 1 of 3: (R)-citramalate synthase (EC 2.3.3.21). Genes: FHS76_001201 (A0A7W9AVH5)
  pyruvate + acetyl-CoA + H2O = (3R)-citramalate + CoA + H(+) [RHEA:19045]

Sub-pathway: L-isoleucine from 2-oxobutanoate
Step 1 of 4: acetolactate synthase (EC 2.2.1.6). Genes: FHS76_003698 (A0A7W9B031), FHS76_003697 (A0A7W9B052)
  2 pyruvate + H(+) = (2S)-2-acetolactate + CO2 [RHEA:25249]
Step 2 of 4: ketol-acid reductoisomerase (NADP(+)) (EC 1.1.1.86); ketol-acid reductoisomerase [NAD(P)(+)] (EC 1.1.1.383). Genes: ilvC (FHS76_003706, A0A7W9B047)
  (2R)-2,3-dihydroxy-3-methylbutanoate + NADP(+) = (2S)-2-acetolactate + NADPH + H(+) [RHEA:22068]
  (2R,3R)-2,3-dihydroxy-3-methylpentanoate + NADP(+) = (S)-2-ethyl-2-hydroxy-3-oxobutanoate + NADPH + H(+) [RHEA:13493]
Step 3 of 4: dihydroxy-acid dehydratase (EC 4.2.1.9). Genes: ilvD (FHS76_000100, A0A7W9ATH2)
  (2R)-2,3-dihydroxy-3-methylbutanoate = 3-methyl-2-oxobutanoate + H2O [RHEA:24809]
  (2R,3R)-2,3-dihydroxy-3-methylpentanoate = (S)-3-methyl-2-oxopentanoate + H2O [RHEA:27694]
Step 4 of 4: branched-chain-amino-acid transaminase (EC 2.6.1.42). Genes: ilvE (FHS76_002464, A0A7W9AXS5)
  L-leucine + 2-oxoglutarate = 4-methyl-2-oxopentanoate + L-glutamate [RHEA:18321]
  L-valine + 2-oxoglutarate = 3-methyl-2-oxobutanoate + L-glutamate [RHEA:24813]
  L-isoleucine + 2-oxoglutarate = (S)-3-methyl-2-oxopentanoate + L-glutamate [RHEA:24801]

Pathway: L-isoleucine biosynthesis (amino-acid biosynthesis) in Brucella daejeonensis.
